Organism: Lolium perenne
Source: MapMan bin assignment (PLAZA 5.0)

Genes assigned to this bin (1):
- V3.Lp_chr7_0.1G4078

MapMan bin: Coenzyme metabolism > tetrapyrrol biosynthesis > 5-aminolevulinic acid formation > glutamate-1-semialdehyde-2,1-aminomutase
Identifier: 7.12.1.4
Parent bin: Coenzyme metabolism > tetrapyrrol biosynthesis > 5-aminolevulinic acid formation
